L-ascorbate biosynthesis via UDP-alpha-D-glucuronate pathway in Bos mutus

Class: Cofactor biosynthesis. Proteins placed by automatic annotation (unreviewed entries).

Sub-pathway: L-ascorbate from UDP-alpha-D-glucuronate
Step 4 of 4: L-gulonolactone oxidase (EC 1.1.3.8). Genes: E5288_WYG001818 (A0A6B0S2E9)
  L-gulono-1,4-lactone + O2 = L-ascorbate + H2O2 + H(+) [RHEA:32363]
